# Carbapenem biosynthesis - Streptomyces kanamyceticus
KEGG pathway ska00332
Organism: Streptomyces kanamyceticus (Prokaryotes > Bacteria > Actinomycetota > Streptomyces)
The steps and any description are KEGG's general ones. This genome's genes are matched to them by orthology.
Class: Metabolism > Biosynthesis of other secondary metabolites

[Reactions]
* L-Glutamate => L-Glutamyl 5-phosphate. ATP + L-Glutamate <=> ADP + L-Glutamyl 5-phosphate (R00239, EC 2.7.2.11). Catalysed by glutamate 5-kinase: CP970_29040.
* L-Glutamyl 5-phosphate => L-Glutamate 5-semialdehyde. L-Glutamate 5-semialdehyde + Orthophosphate + NADP+ <=> L-Glutamyl 5-phosphate + NADPH + H+ (R03313, EC 1.2.1.41). Catalysed by glutamate-5-semialdehyde dehydrogenase: CP970_29050.
